A KEGG organism pathway
Organism: Weissella jogaejeotgali (Prokaryotes > Bacteria > Bacilli > Weissella)
Derived from the reference map by orthology, which does not show that the pathway is active here.
Only part of this genome's gene assignments is listed here.

Reaction sequence 1 (genes listed for only part of it)
(1) Malonyl-[acyl-carrier protein] => Malonyl-[acp] methyl ester. Reaction R09543.
(2) Malonyl-[acp] methyl ester => 3-Ketoglutaryl-[acp] methyl ester. Malonyl-[acp] methyl ester + Malonyl-[acyl-carrier protein] <=> 3-Ketoglutaryl-[acp] methyl ester + CO2 + Acyl-carrier protein (R10115, EC 2.3.1.179). Catalysed by 3-oxoacyl-[acyl-carrier-protein] synthase II: FOL01_0603.
(3) 3-Ketoglutaryl-[acp] methyl ester => 3-Hydroxyglutaryl-[acp] methyl ester. 3-Ketoglutaryl-[acp] methyl ester + NADPH + H+ <=> 3-Hydroxyglutaryl-[acp] methyl ester + NADP+ (R10116, EC 1.1.1.100). Catalysed by 3-oxoacyl-[acyl-carrier protein] reductase: FOL01_0388, FOL01_0602.
(4) 3-Hydroxyglutaryl-[acp] methyl ester => Enoylglutaryl-[acp] methyl ester. 3-Hydroxyglutaryl-[acp] methyl ester <=> Enoylglutaryl-[acp] methyl ester + H2O (R10117, EC 4.2.1.59). Catalysed by 3-hydroxyacyl-[acyl-carrier-protein] dehydratase: FOL01_0596, FOL01_0605.
(5) Enoylglutaryl-[acp] methyl ester => Glutaryl-[acp] methyl ester. Reaction R10118.
(6) Glutaryl-[acp] methyl ester => 3-Ketopimeloyl-[acp] methyl ester. Glutaryl-[acp] methyl ester + Malonyl-[acyl-carrier protein] <=> 3-Ketopimeloyl-[acp] methyl ester + CO2 + Acyl-carrier protein (R10119, EC 2.3.1.179). Catalysed by 3-oxoacyl-[acyl-carrier-protein] synthase II: FOL01_0603.
(7) 3-Ketopimeloyl-[acp] methyl ester => 3-Hydroxypimeloyl-[acp] methyl ester. 3-Ketopimeloyl-[acp] methyl ester + NADPH + H+ <=> 3-Hydroxypimeloyl-[acp] methyl ester + NADP+ (R10120, EC 1.1.1.100). Catalysed by 3-oxoacyl-[acyl-carrier protein] reductase: FOL01_0388, FOL01_0602.
(8) 3-Hydroxypimeloyl-[acp] methyl ester => Enoylpimeloyl-[acp] methyl ester. 3-Hydroxypimeloyl-[acp] methyl ester <=> Enoylpimeloyl-[acp] methyl ester + H2O (R10121, EC 4.2.1.59). Catalysed by 3-hydroxyacyl-[acyl-carrier-protein] dehydratase: FOL01_0596, FOL01_0605.
(9) Enoylpimeloyl-[acp] methyl ester => Pimeloyl-[acyl-carrier protein] methyl ester. Reaction R10122.
(10) Pimeloyl-[acyl-carrier protein] methyl ester => Pimeloyl-[acyl-carrier protein]. Reaction R09725.

Further reactions
- Biotin => Biotinyl-5'-AMP. ATP + Biotin <=> Diphosphate + Biotinyl-5'-AMP (R01074, EC 6.3.4.15). Catalysed by BirA family transcriptional regulator, biotin operon repressor / biotin---[acetyl-CoA-carboxylase] ligase: FOL01_1928.
- Biotinyl-5'-AMP => Holo-[carboxylase]. Biotinyl-5'-AMP + Apo-[carboxylase] <=> AMP + Holo-[carboxylase] (R05145, EC 6.3.4.15). Catalysed by BirA family transcriptional regulator, biotin operon repressor / biotin---[acetyl-CoA-carboxylase] ligase: FOL01_1928.

This pathway is Biotin metabolism - Weissella jogaejeotgali.
KEGG pathway wjo00780
Class: Metabolism > Metabolism of cofactors and vitamins
